L-arginine biosynthesis in Egretta garzetta

Class: Amino-acid biosynthesis. Proteins placed by automatic annotation (unreviewed entries).

Sub-pathway: L-arginine from L-ornithine and carbamoyl phosphate
Step 2 of 3: argininosuccinate synthase (EC 6.3.4.5). Genes: Z169_11682 (A0A091JFD6)
  L-citrulline + L-aspartate + ATP = 2-(N(omega)-L-arginino)succinate + AMP + diphosphate + H(+) [RHEA:10932]
